EMBL GEMs Legionella tucsonensis ATCC 49180: Murein Recycling
Organism: Legionella tucsonensis ATCC 49180
28 reactions and 19 genes.
The model file names no subsystems; reactions are grouped by the subsystem or pathway that their identifiers have in BiGG, VMH, KEGG or MetaCyc, so a group may be only a fragment of its pathway.

- H2O + Two disacharide linked murein units, pentapeptide crosslinked tetrapeptide (A2pm->D-ala) (middle of chain) → Two linked disacharide pentapeptide and tetrapeptide murein units (uncrosslinked, middle of chain) in the periplasm. Murein D,D-endopeptidase (murein5px4p) (periplasm), encoded by WP_058520372.1 or WP_058521300.1.
- H2O + Three disacharide linked murein units (tetrapeptide crosslinked tetrapeptide (A2pm->D-ala) & tetrapeptide corsslinked tetrapeptide (A2pm->D-ala)) (middle of chain) → Three disacharide linked murein units (tetrapeptide crosslinked tetrapeptide (A2pm->D-ala), one uncrosslinked tetrapaptide) (middle of chain) in the periplasm. Murein D,D-endopeptidase (murein4px4px4p) (periplasm), encoded by WP_058520372.1 or WP_058521300.1.
- Three disacharide linked murein units (tetrapeptide crosslinked tetrapeptide (A2pm->D-ala), one uncrosslinked tetrapaptide) (middle of chain) → N-Acetyl-D-glucosamine(anhydrous)N-Acetylmuramyl-tetrapeptide + Two disacharide linked murein units, tetrapeptide corsslinked tetrapeptide (A2pm->D-ala) (middle of chain) in the periplasm. Murein lytic transglycosylase (murein4px4p4p) (periplasm), encoded by WP_058520034.1 or WP_058520094.1 or WP_058520596.1 or WP_058520882.1.
- N-Acetyl-D-glucosamine(anhydrous)N-Acetylmuramyl-tetrapeptide + H2O → L-alanine-D-glutamate-meso-2,6-diaminoheptanedioate-D-alanine + N-Acetyl-D-glucosamine(anhydrous)N-Acetylmuramic acid in the periplasm. N-Acetyl-D-glucosamine(anhydrous)N-Acetylmuramyl-tetrapeptide amidase (periplasm), encoded by WP_058521942.1.
- ATP [cytosol] + H2O [cytosol] + L-alanine-D-glutamate-meso-2,6-diaminoheptanedioate-D-alanine [periplasm] → L-alanine-D-glutamate-meso-2,6-diaminoheptanedioate-D-alanine [cytosol] + ADP [cytosol] + H+ [cytosol] + Phosphate [cytosol]. Tetrapeptide (LalaDgluMdapDala) transport via ABC system (periplasm), no gene assigned.
- L-alanine-D-glutamate-meso-2,6-diaminoheptanedioate-D-alanine + H2O → L-alanine-D-glutamate-meso-2,6-diaminoheptanedioate + D-Alanine in the cytosol. Tetrapeptide L,D-carboxypeptidase, encoded by WP_058522114.1.
- L-alanine-D-glutamate-meso-2,6-diaminoheptanedioate + ATP + UDP-N-acetylmuramate → ADP + H+ + Phosphate + UDP-N-acetylmuramoyl-L-alanyl-D-gamma-glutamyl-meso-2,6-diaminopimelate in the cytosol. UDP-N-acetylmuramate:L-alanyl-gamma-D-glutamyl-meso-diaminopimelate ligase, encoded by WP_058520531.1.
- L-alanine-D-glutamate-meso-2,6-diaminoheptanedioate-D-alanine + ATP + UDP-N-acetylmuramate → ADP + H+ + Phosphate + UDP-N-acetylmuramoyl-L-alanyl-D-gamma-glutamyl-meso-2,6-diaminopimelate-D-alanine in the cytosol. UDP-N-acetylmuramate:L-alanyl-gamma-D-glutamyl-meso-diaminopimelate-D-alanine ligase, encoded by WP_058520531.1.
- H2O + UDP-N-acetylmuramoyl-L-alanyl-D-gamma-glutamyl-meso-2,6-diaminopimelate-D-alanine → D-Alanine + UDP-N-acetylmuramoyl-L-alanyl-D-gamma-glutamyl-meso-2,6-diaminopimelate in the cytosol. UDP-N-acetylmuramoyl-L-alanyl-D-gamma-glutamyl-meso-2,6-diaminopimelate-D-alanine L,D-carboxypeptidase, encoded by WP_058522114.1.
- N-Acetyl-D-glucosamine(anhydrous)N-Acetylmuramic acid [periplasm] + H+ [periplasm] → N-Acetyl-D-glucosamine(anhydrous)N-Acetylmuramic acid [cytosol] + H+ [cytosol]. GlcNAc-anhMurNAc transport in via proton symport (periplasm), encoded by WP_058519933.1.
- N-Acetyl-D-glucosamine(anhydrous)N-Acetylmuramic acid + H2O → N-Acetyl-D-glucosamine + 1,6-anhydrous-N-Acetylmuramate in the cytosol. N-Acetyl-D-glucosamine(anhydrous)N-Acetylmuramyl beta -1,4-N-acetylglucosaminidase, encoded by WP_058521962.1.
- N-Acetyl-D-glucosamine + ATP → N-Acetyl-D-glucosamine 6-phosphate + ADP + H+ in the cytosol. N-acetylglucosamine kinase (EC 2.7.1.59), no gene assigned.
- 1,6-anhydrous-N-Acetylmuramate + ATP + H2O → N-acetylmuramate 6-phosphate + ADP + H+ in the cytosol. 1,6-anhydrous-N-Acetylmuramate kinase, encoded by WP_058520206.1.
- N-Acetyl-D-glucosamine(anhydrous)N-Acetylmuramyl-tetrapeptide [periplasm] + H+ [periplasm] → N-Acetyl-D-glucosamine(anhydrous)N-Acetylmuramyl-tetrapeptide [cytosol] + H+ [cytosol]. GlcNAc-anhMurNAc tetrapeptide transport in via proton symport (periplasm), encoded by WP_058519933.1.
- N-Acetyl-D-glucosamine(anhydrous)N-Acetylmuramyl-tetrapeptide + H2O → L-alanine-D-glutamate-meso-2,6-diaminoheptanedioate-D-alanine + N-Acetyl-D-glucosamine(anhydrous)N-Acetylmuramic acid in the cytosol. N-Acetyl-D-glucosamine(anhydrous)N-Acetylmuramyl-tetrapeptide amidase, encoded by WP_058522071.1.
- N-Acetyl-D-glucosamine(anhydrous)N-Acetylmuramyl-tetrapeptide + H2O → D-Alanine + N-Acetyl-D-glucosamine(anhydrous)N-Acetylmuramyl-tripeptide in the cytosol. N-Acetyl-D-glucosamine(anhydrous)N-Acetylmuramyl-tetrapeptide L,D-carboxypeptidase, encoded by WP_058522114.1.
- N-Acetyl-D-glucosamine(anhydrous)N-Acetylmuramyl-tripeptide + H2O → L-alanine-D-glutamate-meso-2,6-diaminoheptanedioate + N-Acetyl-D-glucosamine(anhydrous)N-Acetylmuramic acid in the cytosol. N-Acetyl-D-glucosamine(anhydrous)N-Acetylmuramyl-tripeptide amidase, encoded by WP_058522071.1.
- N-Acetyl-D-glucosamine(anhydrous)N-Acetylmuramyl-tripeptide + H2O → N-Acetyl-D-glucosamine + 1,6-anhydrous-N-Acetylmuramyl-tripeptide in the cytosol. N-Acetyl-D-glucosamine(anhydrous)N-Acetylmuramyl-tripeptide beta -1,4-N-acetylglucosaminidase, encoded by WP_058521962.1.
- 1,6-anhydrous-N-Acetylmuramyl-tripeptide + H2O → L-alanine-D-glutamate-meso-2,6-diaminoheptanedioate + 1,6-anhydrous-N-Acetylmuramate in the cytosol. Anhydrous-N-Acetylmuramyl-tripeptide amidase, encoded by WP_058522071.1.
- N-Acetyl-D-glucosamine(anhydrous)N-Acetylmuramyl-tetrapeptide + H2O → N-Acetyl-D-glucosamine + 1,6-anhydrous-N-Acetylmuramyl-tetrapeptide in the cytosol. N-Acetyl-D-glucosamine(anhydrous)N-Acetylmuramyl-tetrapeptide beta -1,4-N-acetylglucosaminidase, encoded by WP_058521962.1.
- 1,6-anhydrous-N-Acetylmuramyl-tetrapeptide + H2O → L-alanine-D-glutamate-meso-2,6-diaminoheptanedioate-D-alanine + 1,6-anhydrous-N-Acetylmuramate in the cytosol. Anhydrous-N-Acetylmuramyl-tetrapeptide amidase, encoded by WP_058522071.1.
- 1,6-anhydrous-N-Acetylmuramyl-tetrapeptide + H2O → D-Alanine + 1,6-anhydrous-N-Acetylmuramyl-tripeptide in the cytosol. Anhydrous-N-Acetylmuramyl-tetrapeptide L,D-carboxypeptidase, encoded by WP_058522114.1.
- H2O + Two disacharide linked murein units, tetrapeptide corsslinked tetrapeptide (A2pm->D-ala) (middle of chain) → Two linked disacharide tetrapeptide murein units (uncrosslinked, middle of chain) in the periplasm. Murein D,D-endopeptidase (murein4px4p) (periplasm), encoded by WP_058520372.1 or WP_058521300.1.
- Two linked disacharide tetrapeptide murein units (uncrosslinked, middle of chain) → 2 N-Acetyl-D-glucosamine(anhydrous)N-Acetylmuramyl-tetrapeptide in the periplasm. Murein lytic transglycosylase (murein4p4p) (periplasm), encoded by WP_058520034.1 or WP_058520094.1 or WP_058520596.1 or WP_058520882.1.
- H2O + Two disacharide linked murein units, pentapeptide corsslinked tripeptide (A2pm->A2pm) (middle of chain) → Two linked disacharide pentapeptide and tripeptide murein units (uncrosslinked, middle of chain) in the periplasm. Murein L,D-endopeptidase (murein5px3p) (periplasm), encoded by WP_058520527.1 or WP_058520702.1 or WP_058521308.1 or WP_058521355.1 or WP_058521925.1 or WP_058521926.1.
- Two linked disacharide tetrapeptide and tripeptide murein units (uncrosslinked, middle of chain) → N-Acetyl-D-glucosamine(anhydrous)N-Acetylmuramyl-tripeptide + N-Acetyl-D-glucosamine(anhydrous)N-Acetylmuramyl-tetrapeptide in the periplasm. Murein lytic transglycosylase (murein4p3p) (periplasm), encoded by WP_058520034.1 or WP_058520094.1 or WP_058520596.1 or WP_058520882.1.
- N-Acetyl-D-glucosamine(anhydrous)N-Acetylmuramyl-tripeptide [periplasm] + H+ [periplasm] → N-Acetyl-D-glucosamine(anhydrous)N-Acetylmuramyl-tripeptide [cytosol] + H+ [cytosol]. GlcNAc-anhMurNAc tripeptide transport in via proton symport (periplasm), encoded by WP_058519933.1.
- Two linked disacharide tripeptide murein units (uncrosslinked, middle of chain) → 2 N-Acetyl-D-glucosamine(anhydrous)N-Acetylmuramyl-tripeptide in the periplasm. Murein lytic transglycosylase (murein3p3p) (periplasm), encoded by WP_058520034.1 or WP_058520094.1 or WP_058520596.1 or WP_058520882.1.

Genes: WP_058522114.1, WP_058522071.1, WP_058521962.1, WP_058519933.1, WP_058521942.1, WP_058520206.1, WP_058520372.1, WP_058521300.1, WP_058520527.1, WP_058520702.1, WP_058521308.1, WP_058521355.1, WP_058521925.1, WP_058521926.1, WP_058520034.1, WP_058520094.1, WP_058520596.1, WP_058520882.1, WP_058520531.1